A KEGG organism pathway
Organism: Stenotrophomonas cyclobalanopsidis (Prokaryotes > Bacteria > other Gammaproteobacteria > Stenotrophomonas)
Genes are placed on KEGG's reference pathway by orthology. The organism may not use every step.
Only part of this genome's gene assignments is listed here.

Genes:
- ligD (AB1723_15495): bifunctional non-homologous end joining protein LigD [K01971; EC 6.5.1.1]

This pathway is Non-homologous end-joining - Stenotrophomonas cyclobalanopsidis.
KEGG pathway scyc03450
Class: Genetic Information Processing > Replication and repair

Nonhomologous end joining (NHEJ) eliminates DNA double-strand breaks (DSBs) by direct ligation. NHEJ involves binding of the KU heterodimer to double-stranded DNA ends, recruitment of DNA-PKcs (MRX complex in yeast), processing of ends, and recruitment of the DNA ligase IV (LIG4)-XRCC4 complex, which brings about ligation. A recent study shows that bacteria accomplish NHEJ using just two proteins (Ku and DNA ligase), whereas eukaryotes require many factors. NHEJ repairs DSBs at all stages of the cell cycle, bringing about the ligation of two DNA DSBs without the need for sequence homology, and so is error-prone.
